L-tyrosine biosynthesis in Shigella boydii CDC 3083-94

Class: Amino-acid biosynthesis. Proteins placed by automatic annotation (unreviewed entries).

Sub-pathway: (4-hydroxyphenyl)pyruvate from prephenate (NAD(+) route)
Step 1 of 1: prephenate dehydrogenase (EC 1.3.1.12); chorismate mutase (EC 5.4.99.5). Genes: tyrA (SbBS512_E2987, B2TYM1)
  prephenate + NAD(+) = 3-(4-hydroxyphenyl)pyruvate + CO2 + NADH [RHEA:13869]
  chorismate = prephenate [RHEA:13897]
